L-phenylalanine biosynthesis in Neohortaea acidophila

Class: Amino-acid biosynthesis. Proteins placed by automatic annotation (unreviewed entries).

Sub-pathway: phenylpyruvate from prephenate
Step 1 of 1: prephenate dehydratase (EC 4.2.1.51). Genes: BDY17DRAFT_129553 (A0A6A6PWS1)
  prephenate + H(+) = 3-phenylpyruvate + CO2 + H2O [RHEA:21648]
